Biosynthesis of unsaturated fatty acids in Hyphomicrobium sp. (strain MC1)
Subsystem of Path2Models BMID000000141184, a genome-scale metabolic model of Hyphomicrobium sp. (strain MC1). It holds 12 reactions and 18 genes.
The model assigns no subsystems; reactions are grouped by the KEGG pathway of their KEGG reaction, so a group may be only a fragment of its pathway. Arrows are two-way because the pipeline did not curate directions.

1. R07765, EC 1.3.1.93
   H(+) + NADH(2-) + (2E)-Octadecenoyl-[acp] ⇌ Octadecanoyl-[acyl-carrier protein] + NAD(+)  (intracellular)
   Genes: HYPMC_2947 or HYPMC_4042 or HYPMC_4756
   KEGG R07765

2. R07764, EC 4.2.1.134
   H2O + (2E)-Octadecenoyl-[acp] ⇌ 3-Hydroxyoctadecanoyl-[acp]  (intracellular)
   Genes: HYPMC_2862
   KEGG R07764

3. R07763, EC 1.1.1.100
   H(+) + 3-Oxostearoyl-[acp] + NADPH ⇌ 3-Hydroxyoctadecanoyl-[acp] + NADP(+)  (intracellular)
   Genes: HYPMC_0653 or HYPMC_2049 or HYPMC_3781 or HYPMC_3790
   KEGG R07763

4. R07759, EC 1.1.1.-, 1.1.1.211, 1.1.1.330
   H(+) + 3-oxooctadecanoyl-CoA(4-) + NADPH ⇌ 3-hydroxyoctadecanoyl-CoA(4-) + NADP(+)  (intracellular)
   Genes: HYPMC_0653 or HYPMC_2049 or HYPMC_3781 or HYPMC_3790
   KEGG R07759

5. R07760, EC 4.2.1.-, 4.2.1.134, 4.2.1.17, 4.2.1.74
   H2O + trans-2-octadecenoyl-CoA(4-) ⇌ 3-hydroxyoctadecanoyl-CoA(4-)  (intracellular)
   KEGG R07760

6. R07762, EC 2.3.1.179, 2.3.1.199, 2.3.1.41
   CO(2) + 3-Oxostearoyl-[acp] + holo-[acyl-carrier protein] ⇌ carboxyacetyl-[acyl-carrier protein] + palmitoyl-[acyl-carrier protein]  (intracellular)
   Genes: HYPMC_0073 or HYPMC_2052 or HYPMC_4755
   KEGG R07762

7. R07951, EC 4.2.1.-
   H2O + (2E,6Z,9Z,12Z,15Z,18Z)-Tetracosahexa-2,6,9,12,15,18-enoyl-CoA ⇌ (6Z,9Z,12Z,15Z,18Z)-3-Hydroxytetracosapenta-6,9,12,15,18-enoyl-CoA  (intracellular)
   Genes: HYPMC_2196
   KEGG R07951

8. Palmitoyl-CoA hydrolase, EC 3.1.2.2, 3.1.2.22
   H2O + palmitoyl-CoA ⇌ H(+) + palmitate + CoA  (intracellular)
   Genes: HYPMC_0962 or HYPMC_4615 or HYPMC_4573 or HYPMC_2192
   KEGG R01274

9. Stearoyl-CoA hydrolase, EC 3.1.2.2, 3.1.2.20
   H2O + stearoyl-CoA(4-) ⇌ H(+) + CoA + stearate  (intracellular)
   Genes: HYPMC_4615 or HYPMC_4573
   KEGG R08174

10. R07935, EC 4.2.1.-, 4.2.1.74
   H2O + (2E,6Z,9Z,12Z,15Z,18Z,21Z)-Tetracosahepta-2,6,9,12,15,18,21-enoyl- CoA ⇌ (6Z,9Z,12Z,15Z,18Z,21Z)-3-Hydroxytetracosahexa-6,9,12,15,18,21- enoyl-CoA  (intracellular)
   Genes: HYPMC_2196
   KEGG R07935

11. steroyl-CoA,hydrogen-donor:oxygen oxidoreductase, EC 1.14.19.1
   2 H(+) + 2 ferrocytochrome b5 + stearoyl-CoA(4-) + dioxygen ⇌ 2 ferricytochrome b5 + 2 H2O + oleoyl-CoA(4-)  (intracellular)
   Genes: MetaCyc_GJ7O_1106_MONOMER or MetaCyc_GJ7O_4401_MONOMER
   KEGG R02222

12. Oleoyl-CoA hydrolase, EC 3.1.2.-, 3.1.2.2, 3.1.2.20
   H2O + oleoyl-CoA(4-) ⇌ H(+) + CoA + oleate  (intracellular)
   Genes: HYPMC_4615 or HYPMC_4573
   KEGG R08176

Genes: HYPMC_2947, HYPMC_4042, HYPMC_4756, HYPMC_2862, HYPMC_0073, HYPMC_2052, HYPMC_4755, HYPMC_0653, HYPMC_2049, HYPMC_3781, HYPMC_3790, HYPMC_2196, HYPMC_0962, HYPMC_4615, HYPMC_4573, HYPMC_2192, MetaCyc_GJ7O_1106_MONOMER, MetaCyc_GJ7O_4401_MONOMER